XMP biosynthesis via de novo pathway in Halorubrum aquaticum

Class: Purine metabolism. Proteins placed by automatic annotation (unreviewed entries).

Sub-pathway: XMP from IMP
Step 1 of 1: IMP dehydrogenase (EC 1.1.1.205). Genes: guaB (SAMN04488066_108111, A0A1I3B0D5)
  IMP + NAD(+) + H2O = XMP + NADH + H(+) [RHEA:11708]
